L-lysine degradation via saccharopine pathway in Aliidiomarina shirensis

Class: Amino-acid degradation. Proteins placed by automatic annotation (unreviewed entries).

Sub-pathway: glutaryl-CoA from L-lysine
Step 6 of 6: dihydrolipoyllysine-residue succinyltransferase (EC 2.3.1.61). Genes: CWE13_02605 (A0A432WXR3)
  N(6)-[(R)-dihydrolipoyl]-L-lysyl-[protein] + succinyl-CoA = N(6)-[(R)-S(8)-succinyldihydrolipoyl]-L-lysyl-[protein] + CoA [RHEA:15213]
